Clusters of the STRING functional association network
Organism: Helianthus annuus
Each line gives the genes, then the name.

A0A251RKR0, TIM50, ATTIM44-2, A0A251RYP4, A0A251RZL2, A0A251S9L6, A0A251SDF2, A0A251SED4, A0A251SI72, A0A251SKA6, A0A251SNQ0, A0A251SNU4, A0A251ST21, ATTIM17-2, A0A251SVN1, A0A251SWU7, A0A251SYX5, A0A251T1A2, A0A251T3M7, A0A251T749, A0A251T828, A0A251T9T2, A0A251TDS3, A0A251TGT1, A0A251TJ91, A0A251TK99, A0A251TLP8, ATTIM23-2, A0A251TS03, A0A251TWW1, TIM8, A0A251U390, A0A251U6L8, TXR1, A0A251UAD6, A0A251UDB3, A0A251UJQ4, A0A251UK62, A0A251UKQ7, A0A251UPX5, A0A251USW3, A0A251UT49, AR192, A0A251V8N2, A0A251VHA6, A0A251VK68, A0A251VLC0, A0A251VPG5 -> TIM23 mitochondrial import inner membrane translocase complex, and Tim10-like
A0A251RKR0, TIM50, ATTIM44-2, A0A251RYP4, A0A251RZL2, A0A251S9L6, A0A251SED4, A0A251SI72, A0A251SKA6, A0A251SNQ0, A0A251SNU4, A0A251ST21, ATTIM17-2, A0A251SVN1, A0A251SWU7, A0A251SYX5, A0A251T1A2, A0A251T3M7, A0A251T749, A0A251TDS3, A0A251TGT1, A0A251TJ91, A0A251TK99, A0A251TLP8, ATTIM23-2, A0A251TS03, A0A251TWW1, TIM8, A0A251U390, A0A251U6L8, TXR1, A0A251UAD6, A0A251UDB3, A0A251UK62, A0A251UKQ7, A0A251UPX5, A0A251UT49, AR192, A0A251V8N2, A0A251VHA6, A0A251VK68, A0A251VLC0, A0A251VPG5 -> TIM23 mitochondrial import inner membrane translocase complex, and Tim10-like
TIM50, ATTIM44-2, A0A251RYP4, A0A251RZL2, A0A251S9L6, A0A251SED4, A0A251SI72, A0A251SNQ0, A0A251SNU4, A0A251ST21, ATTIM17-2, A0A251SVN1, A0A251SWU7, A0A251SYX5, A0A251T1A2, A0A251T3M7, A0A251TDS3, A0A251TGT1, A0A251TK99, A0A251TLP8, ATTIM23-2, A0A251TWW1, A0A251U390, A0A251U6L8, TXR1, A0A251UDB3, A0A251UK62, A0A251UKQ7, AR192, A0A251V8N2, A0A251VHA6, A0A251VLC0 -> TIM23 mitochondrial import inner membrane translocase complex
TIM50, ATTIM44-2, A0A251RYP4, A0A251RZL2, A0A251S9L6, A0A251SED4, A0A251SI72, A0A251SNQ0, ATTIM17-2, A0A251SVN1, A0A251SWU7, A0A251SYX5, A0A251T1A2, A0A251TDS3, A0A251TGT1, ATTIM23-2, A0A251TWW1, A0A251U390, TXR1, A0A251UDB3, A0A251UK62, AR192, A0A251V8N2, A0A251VHA6, A0A251VLC0 -> TIM23 mitochondrial import inner membrane translocase complex
TIM50, ATTIM44-2, A0A251RYP4, A0A251RZL2, A0A251S9L6, A0A251SED4, A0A251SI72, ATTIM17-2, A0A251SWU7, A0A251SYX5, A0A251T1A2, A0A251TDS3, ATTIM23-2, A0A251TWW1, TXR1, A0A251UDB3, A0A251UK62, A0A251V8N2, A0A251VHA6, A0A251VLC0 -> TIM23 mitochondrial import inner membrane translocase complex
TIM50, A0A251RZL2, A0A251S9L6, ATTIM17-2, A0A251SWU7, A0A251SYX5, A0A251T1A2, A0A251TDS3, ATTIM23-2, A0A251TWW1, TXR1, A0A251UDB3, A0A251UK62, A0A251V8N2 -> TIM23 mitochondrial import inner membrane translocase complex
TIM50, A0A251S9L6, A0A251SWU7, A0A251T1A2, A0A251TDS3, ATTIM23-2, A0A251TWW1, A0A251V8N2 -> TIM23 mitochondrial import inner membrane translocase complex
A0A251RKR0, A0A251SKA6, A0A251T749, A0A251TJ91, A0A251TS03, TIM8, A0A251UAD6, A0A251UPX5, A0A251UT49, A0A251VK68, A0A251VPG5 -> Tim10-like, and TIM22 mitochondrial import inner membrane insertion complex
A0A251RKR0, A0A251SKA6, A0A251TS03, TIM8, A0A251VK68, A0A251VPG5 -> Tim10-like
A0A251RSU9, A0A251RY65, A0A251RYV7, A0A251RZ88, A0A251S6G4, A0A251S6Z3, A0A251S744, A0A251S818, PHT3:3, A0A251SAF1, A0A251SAS2, AtZIP12, A0A251SE96, A0A251SFV5, A0A251SJD0, A0A251SJF5, VDAC, A0A251SZJ1, A0A251T113, VDAC2, TOM22-I, A0A251TDH3, FZL, A0A251TJN4, A0A251TKA0, A0A251TXW3, A0A251TYV0, A0A251U6J4, A0A251U809, A0A251U927, A0A251UC74, A0A251UMZ4, A0A251UPC4, TOM22-V, A0A251UTG2, A0A251UY17, A0A251UYY8, A0A251V021, MIRO1-2, A0A251V183, A0A251V1L2, A0A251V264, A0A251V5V3, A0A251V8J4, A0A251VJZ0, A0A251VKR3, A0A251VMG5, A0A251VN25 -> Mixed, incl. Eukaryotic porin/Tom40, and Outer mitochondrial membrane protein complex
A0A251RY65, A0A251RYV7, A0A251RZ88, A0A251S6G4, A0A251S6Z3, A0A251S744, A0A251S818, PHT3:3, A0A251SAS2, A0A251SE96, A0A251SFV5, A0A251SJD0, A0A251SJF5, VDAC, A0A251SZJ1, A0A251T113, VDAC2, TOM22-I, A0A251TDH3, FZL, A0A251TJN4, A0A251TKA0, A0A251TXW3, A0A251TYV0, A0A251U6J4, A0A251U809, A0A251U927, A0A251UC74, A0A251UMZ4, A0A251UPC4, TOM22-V, A0A251UTG2, A0A251UY17, A0A251UYY8, A0A251V021, MIRO1-2, A0A251V183, A0A251V5V3, A0A251V8J4, A0A251VJZ0, A0A251VKR3, A0A251VMG5, A0A251VN25 -> Mixed, incl. Eukaryotic porin/Tom40, and Outer mitochondrial membrane protein complex
A0A251RY65, A0A251RYV7, A0A251RZ88, A0A251S6G4, A0A251S6Z3, A0A251S744, A0A251S818, A0A251SAS2, A0A251SE96, A0A251SFV5, VDAC, A0A251SZJ1, A0A251T113, VDAC2, TOM22-I, A0A251TDH3, FZL, A0A251TJN4, A0A251TKA0, A0A251TXW3, A0A251TYV0, A0A251U6J4, A0A251U809, A0A251U927, A0A251UMZ4, TOM22-V, A0A251UTG2, A0A251UY17, A0A251UYY8, A0A251V021, MIRO1-2, A0A251V183, A0A251V5V3, A0A251V8J4, A0A251VJZ0, A0A251VKR3, A0A251VN25 -> Eukaryotic porin/Tom40, and Outer mitochondrial membrane protein complex
A0A251RYV7, A0A251RZ88, A0A251S6G4, A0A251S744, A0A251S818, A0A251SAS2, A0A251SE96, VDAC, A0A251SZJ1, A0A251T113, VDAC2, TOM22-I, A0A251TDH3, FZL, A0A251TJN4, A0A251TKA0, A0A251TXW3, A0A251U6J4, A0A251U809, A0A251U927, TOM22-V, A0A251UTG2, A0A251UY17, A0A251UYY8, A0A251V021, MIRO1-2, A0A251V5V3, A0A251V8J4, A0A251VJZ0, A0A251VKR3, A0A251VN25 -> Eukaryotic porin/Tom40, and Outer mitochondrial membrane protein complex
A0A251RYV7, A0A251RZ88, A0A251S6G4, A0A251S744, A0A251SAS2, A0A251SE96, A0A251T113, VDAC2, TOM22-I, A0A251TDH3, FZL, A0A251TJN4, A0A251TKA0, A0A251TXW3, A0A251U6J4, A0A251U809, TOM22-V, A0A251UY17, A0A251UYY8, A0A251V021, A0A251V5V3, A0A251V8J4, A0A251VJZ0, A0A251VN25 -> Eukaryotic porin/Tom40, and SAM complex
A0A251RYV7, A0A251RZ88, A0A251S744, A0A251SE96, A0A251T113, TOM22-I, A0A251TDH3, A0A251TKA0, A0A251TXW3, A0A251U6J4, A0A251U809, TOM22-V, A0A251UYY8, A0A251V021, A0A251V5V3, A0A251V8J4, A0A251VN25 -> Outer mitochondrial membrane protein complex, and Porin, eukaryotic type
A0A251S744, A0A251SE96, A0A251T113, TOM22-I, A0A251TDH3, A0A251TKA0, A0A251TXW3, A0A251U6J4, A0A251U809, TOM22-V, A0A251UYY8, A0A251VN25 -> Outer mitochondrial membrane protein complex
A0A251SE96, TOM22-I, A0A251TXW3, A0A251U809, A0A251VN25 -> Tom40, and Mitochondrial import receptor subunit Tom22
A0A251S6G4, FZL, A0A251TJN4, A0A251UY17, A0A251VJZ0 -> Mixed, incl. Thiamine monophosphate synthase, and Mitochondrial Rho GTPase
PHT3:3, A0A251SJD0, A0A251SJF5, A0A251UC74, A0A251UPC4, A0A251VMG5 -> Mitochondrial phosphate carrier protein Pic2/Mir1-like, and Mitochondrial ADP transmembrane transport
A0A251RPU2, COX10, A0A251RT03, COX19-2, HCC1, A0A251S3M4, A0A251S474, A0A251S5X6, A0A251S8T5, A0A251SHN1, A0A251SPW0, A0A251SWF3, A0A251SX48, A0A251T0G5, A0A251T0Z0, A0A251T5B6, A0A251T6M8, A0A251TAJ2, A0A251TB93, A0A251TI51, A0A251TJS9, A0A251TJU1, A0A251TZD4, A0A251TZJ3, A0A251UC82, A0A251UCA3, A0A251UH68, SURF1, SCO1, A0A251UVI4, COX15, A0A251V0W6, Erv1, A0A251VBU6, A0A251VDC0, A0A251VDL5, A0A251VE22, A0A251VPK3, A0A251VT54 -> Mixed, incl. Respiratory chain complex IV assembly, and Cysteine alpha-hairpin motif superfamily
A0A251RPU2, COX10, A0A251RT03, COX19-2, HCC1, A0A251S3M4, A0A251S474, A0A251S5X6, A0A251S8T5, A0A251SPW0, A0A251SWF3, A0A251SX48, A0A251T0G5, A0A251T0Z0, A0A251T5B6, A0A251T6M8, A0A251TAJ2, A0A251TB93, A0A251TJS9, A0A251TJU1, A0A251TZD4, A0A251TZJ3, A0A251UC82, A0A251UCA3, A0A251UH68, SURF1, SCO1, A0A251UVI4, COX15, Erv1, A0A251VDC0, A0A251VPK3, A0A251VT54 -> Mixed, incl. Respiratory chain complex IV assembly, and Cysteine alpha-hairpin motif superfamily
COX10, COX19-2, HCC1, A0A251S3M4, A0A251S474, A0A251S5X6, A0A251SPW0, A0A251SWF3, A0A251SX48, A0A251T0G5, A0A251T0Z0, A0A251T5B6, A0A251T6M8, A0A251TAJ2, A0A251TB93, A0A251TJS9, A0A251TZD4, A0A251TZJ3, A0A251UC82, A0A251UH68, SURF1, SCO1, A0A251UVI4, COX15, Erv1, A0A251VDC0, A0A251VPK3, A0A251VT54 -> Mixed, incl. Respiratory chain complex IV assembly, and Cysteine alpha-hairpin motif superfamily
A0A251S3M4, A0A251SWF3, A0A251SX48, A0A251T0G5, A0A251T0Z0, A0A251T5B6, A0A251TZJ3, A0A251UC82, A0A251UH68, A0A251UVI4, Erv1, A0A251VPK3, A0A251VT54 -> Respiratory chain complex IV assembly, and Cysteine alpha-hairpin motif superfamily
A0A251SWF3, A0A251SX48, A0A251T0G5, A0A251T0Z0, A0A251T5B6, A0A251UVI4, Erv1, A0A251VPK3 -> Cytochrome c oxidase copper chaperone, and Respiratory chain complex IV assembly
COX10, COX19-2, HCC1, A0A251S474, A0A251S5X6, A0A251SPW0, A0A251TAJ2, A0A251TZD4, SURF1, SCO1, COX15 -> Mixed, incl. Copper chaperone SCO1/SenC, and COX15/CtaA family
COX10, A0A251SPW0, A0A251TAJ2, SURF1, COX15 -> COX15/CtaA family, and Cytochrome c oxidase assembly protein CtaG/Cox11
A0A251RPU2, A0A251RT03, A0A251S8T5, A0A251TJU1, A0A251UCA3 -> Mitochondrial proton-transporting ATP synthase complex assembly
A0A251SHN1, A0A251TI51, A0A251V0W6, A0A251VBU6, A0A251VDL5, A0A251VE22 -> protein-FAD linkage, and SDHAF1, LYR domain
A0A251RPJ8, A0A251RS16, A0A251RSG9, A0A251RT64, A0A251RVU4, A0A251RW18, A0A251S6I0, ATPHB3, A0A251S7F8, A0A251SAB7, A0A251SBY9, A0A251SDI2, A0A251SEG7, BCS1, A0A251SH24, A0A251SIJ4, A0A251SJI6, A0A251SLM3, FTSH11, A0A251SPV2, A0A251SS85, ftsh4, A0A251STT7, A0A251STZ1, A0A251SVK4, FTSH6, ftsh3, A0A251T8E0, A0A251TBC5, A0A251TFC0, HIR1, A0A251TU91, ATPHB4, A0A251TX45, A0A251TYC2, A0A251U4K5, A0A251U5F2, A0A251U619, A0A251U8V4, A0A251UA40, A0A251UCJ1, ftsh7, FTSH-2, A0A251UPT5, A0A251USM3, A0A251UTX0, A0A251V0X6, A0A251V506, EMB156, A0A251V935, A0A251V9T8, A0A251VGM9, A0A251VGZ9, A0A251VIV1, AFG32 -> Mitochondrial calcium ion transport
A0A251RPJ8, A0A251RSG9, A0A251RVU4, A0A251RW18, A0A251S6I0, ATPHB3, A0A251S7F8, A0A251SAB7, A0A251SBY9, A0A251SDI2, A0A251SEG7, BCS1, A0A251SH24, A0A251SIJ4, A0A251SJI6, A0A251SLM3, FTSH11, A0A251SPV2, A0A251SS85, ftsh4, A0A251STT7, A0A251STZ1, A0A251SVK4, FTSH6, ftsh3, A0A251T8E0, A0A251TFC0, HIR1, A0A251TU91, ATPHB4, A0A251TX45, A0A251TYC2, A0A251U4K5, A0A251U5F2, A0A251U619, A0A251UA40, A0A251UCJ1, ftsh7, FTSH-2, A0A251UPT5, A0A251USM3, A0A251V0X6, EMB156, A0A251V935, A0A251V9T8, A0A251VGM9, A0A251VGZ9, A0A251VIV1, AFG32 -> Mitochondrial calcium ion transport
A0A251RPJ8, A0A251RSG9, A0A251RW18, ATPHB3, A0A251S7F8, A0A251SAB7, A0A251SDI2, A0A251SEG7, BCS1, A0A251SH24, A0A251SIJ4, A0A251SLM3, FTSH11, A0A251SPV2, A0A251SS85, ftsh4, A0A251STT7, A0A251STZ1, FTSH6, ftsh3, A0A251T8E0, A0A251TFC0, HIR1, A0A251TU91, ATPHB4, A0A251TX45, A0A251TYC2, A0A251U4K5, A0A251U5F2, A0A251U619, A0A251UA40, A0A251UCJ1, FTSH-2, A0A251UPT5, A0A251USM3, A0A251V0X6, A0A251V935, A0A251V9T8, A0A251VGM9, A0A251VGZ9, AFG32 -> Mitochondrial calcium ion transport
A0A251RPJ8, A0A251RSG9, A0A251RW18, ATPHB3, A0A251S7F8, A0A251SAB7, A0A251SEG7, BCS1, A0A251SH24, A0A251SLM3, FTSH11, A0A251SS85, ftsh4, A0A251STT7, A0A251STZ1, FTSH6, ftsh3, A0A251T8E0, A0A251TFC0, HIR1, ATPHB4, A0A251TX45, A0A251TYC2, A0A251U4K5, A0A251U619, A0A251UA40, A0A251UCJ1, FTSH-2, A0A251UPT5, A0A251USM3, A0A251V0X6, A0A251V935, A0A251VGM9, A0A251VGZ9, AFG32 -> Band 7/SPFH domain superfamily, and Peptidase, FtsH
A0A251RPJ8, A0A251RSG9, A0A251RW18, ATPHB3, A0A251S7F8, A0A251SAB7, BCS1, A0A251SH24, FTSH11, A0A251SS85, ftsh4, A0A251STT7, FTSH6, ftsh3, A0A251T8E0, A0A251TFC0, HIR1, ATPHB4, A0A251TYC2, A0A251U619, A0A251UA40, A0A251UCJ1, FTSH-2, A0A251UPT5, A0A251USM3, A0A251V0X6, A0A251V935, A0A251VGZ9, AFG32 -> Prohibitin homologues, and Peptidase, FtsH
A0A251RPJ8, A0A251RSG9, A0A251RW18, ATPHB3, A0A251S7F8, A0A251SAB7, FTSH11, ftsh4, A0A251STT7, FTSH6, ftsh3, A0A251TFC0, ATPHB4, A0A251TYC2, A0A251U619, A0A251UA40, A0A251UCJ1, FTSH-2, A0A251UPT5, A0A251USM3, A0A251V0X6, A0A251VGZ9, AFG32 -> Prohibitin homologues, and Peptidase, FtsH
A0A251RPJ8, A0A251RSG9, A0A251RW18, ATPHB3, A0A251S7F8, A0A251SAB7, FTSH6, ftsh3, ATPHB4, A0A251UCJ1, FTSH-2, A0A251UPT5, A0A251USM3, A0A251V0X6, A0A251VGZ9, AFG32 -> Prohibitin homologues, and FtsH Extracellular
A0A251RPJ8, A0A251RSG9, A0A251RW18, ATPHB3, A0A251S7F8, A0A251SAB7, FTSH6, ATPHB4, A0A251UCJ1, FTSH-2, A0A251UPT5 -> Prohibitin, and Peptidase, FtsH
A0A251RW18, ATPHB3, A0A251SAB7, A0A251UCJ1, A0A251UPT5 -> Prohibitin, and Peptidase, FtsH
A0A251SEG7, A0A251SLM3, A0A251STZ1, A0A251TX45, A0A251U4K5, A0A251VGM9 -> Mixed, incl. SPFH domain / Band 7 family, and FtsH Extracellular
A0A251RVU4, A0A251S6I0, A0A251SBY9, A0A251SJI6, A0A251SVK4, EMB156 -> Chloroplast protein-transporting ATPase activity
A0A251S2X0, A0A251S3L9, A0A251SEN0, A0A251SGC1, A0A251SJM9, A0A251SYY3, A0A251TAF5, A0A251TV26, A0A251TZG1, A0A251UE88, A0A251UE99, A0A251ULB6, A0A251V4Z5, A0A251VE02, A0A251VNB3 -> Uniplex complex
